ethylene biosynthesis I (plants)

Organism: Panicum hallii
Source: PhalliiCyc enzyme list, placed on PMN pathways by enzyme name (computationally predicted pathway/genome database)

Reaction steps:
1. ATP + L-methionine + H2O => S-adenosyl-L-methionine + phosphate + diphosphate (EC 2.5.1.6; S-ADENMETSYN-RXN)
   enzyme: methionine adenosyltransferase, encoded by Pahal.3G109300, Pahal.5G383900, Pahal.5G401500, Pahal.9G071100
2. S-adenosyl-L-methionine => H+ + S-methyl-5'-thioadenosine + 1-aminocyclopropane-1-carboxylate (EC 4.4.1.14; 4.4.1.14-RXN)
   enzyme: 1-aminocyclopropane-1-carboxylate synthase, encoded by Pahal.4G341800, Pahal.3G145400, Pahal.5G506800, Pahal.9G105100, Pahal.7G263200
3. H+ + L-ascorbate + 1-aminocyclopropane-1-carboxylate + dioxygen => 2 H2O + ethene + dehydroascorbate + hydrogen cyanide + CO2 (EC 1.14.17.4; ETHYL-RXN)
   enzyme: 1-aminocyclopropane-1-carboxylate oxidase, encoded by Pahal.4G345000, Pahal.3G118700, Pahal.3G118800, Pahal.5G269500, Pahal.1G414600, Pahal.7G311800, Pahal.8G055400, Pahal.8G252400, Pahal.2G285600, Pahal.2G285700, Pahal.4G035000, Pahal.4G103600, Pahal.3G187200, Pahal.5G104200, Pahal.4G307700

Genes (24): Pahal.3G109300, Pahal.5G383900, Pahal.5G401500, Pahal.9G071100, Pahal.4G341800, Pahal.3G145400, Pahal.5G506800, Pahal.9G105100, Pahal.7G263200, Pahal.4G345000, Pahal.3G118700, Pahal.3G118800, Pahal.5G269500, Pahal.1G414600, Pahal.7G311800, Pahal.8G055400, Pahal.8G252400, Pahal.2G285600, Pahal.2G285700, Pahal.4G035000, Pahal.4G103600, Pahal.3G187200, Pahal.5G104200, Pahal.4G307700

Identifier: ETHYL-PWY
Synonyms: ethene biosynthesis from methionine
Pathway class: Ethene Biosynthesis
Evidence in the reference record: experimental
References: PMID 19947911

Summary (from the reference record of this pathway):
General Information: Bacteria, fungi, and plants produce ethylene. In plants, ethylene is an important hormone that regulates plant growth and development. It is well-known as a fruit-ripening hormone and is biologically active in trace amounts. Ethylene also plays a general role as a growth inhibitor in promoting leaf and flower senescence and abscission. In plants, methionine is the only known precursor of ethylene biosynthesis. Ethylene is synthesized from methionine through intermediates S-adenosyl-methionine (SAM) and aminocyclopropane-carboxylate (ACC). Ethylene synthesis can be induced by environmental stress and other plant growth hormones such as auxin. Its production and action can be inhibited by specific ethylene inhibitors such as silver and high concentration of CO2.
